# Fatty acid degradation - Deinococcus soli (ex Cha et al. 2016)
KEGG pathway dch00071
Organism: Deinococcus soli (ex Cha et al. 2016) (Prokaryotes > Bacteria > Deinococcota > Deinococcus)
Genes are placed on KEGG's reference pathway by orthology. The organism may not use every step.
Only part of this genome's gene assignments is listed here.
Class: Metabolism > Lipid metabolism

[beta-Oxidation (module M00087, partly present)]
(1) Palmitoyl-CoA => trans-Hexadec-2-enoyl-CoA. Palmitoyl-CoA + FAD <=> trans-Hexadec-2-enoyl-CoA + FADH2 (R01279, EC 1.3.8.7). Catalysed by acyl-CoA dehydrogenase: SY84_15010.
(2) trans-Hexadec-2-enoyl-CoA <=> (S)-3-Hydroxyhexadecanoyl-CoA. Reaction R04738.
(3) (S)-3-Hydroxyhexadecanoyl-CoA <=> 3-Oxopalmitoyl-CoA. (S)-3-Hydroxyhexadecanoyl-CoA + NAD+ <=> 3-Oxopalmitoyl-CoA + NADH + H+ (R04737, EC 1.1.1.35). Catalysed by 3-hydroxyacyl-CoA dehydrogenase: SY84_04750, SY84_14825.
(4) 3-Oxopalmitoyl-CoA <=> Tetradecanoyl-CoA + Acetyl-CoA. Tetradecanoyl-CoA + Acetyl-CoA <=> CoA + 3-Oxopalmitoyl-CoA (R03991, EC 2.3.1.16). Catalysed by acetyl-CoA acyltransferase: SY84_04735.
(5) Tetradecanoyl-CoA => trans-Tetradec-2-enoyl-CoA. Tetradecanoyl-CoA + FAD <=> trans-Tetradec-2-enoyl-CoA + FADH2 (R03990, EC 1.3.8.7). Catalysed by acyl-CoA dehydrogenase: SY84_15010.
(6) trans-Tetradec-2-enoyl-CoA <=> (S)-3-Hydroxytetradecanoyl-CoA. Reaction R04740.
(7) (S)-3-Hydroxytetradecanoyl-CoA <=> 3-Oxotetradecanoyl-CoA. (S)-3-Hydroxytetradecanoyl-CoA + NAD+ <=> 3-Oxotetradecanoyl-CoA + NADH (R04739, EC 1.1.1.35). Catalysed by 3-hydroxyacyl-CoA dehydrogenase: SY84_04750, SY84_14825.
(8) 3-Oxotetradecanoyl-CoA <=> Lauroyl-CoA + Acetyl-CoA. Lauroyl-CoA + Acetyl-CoA <=> CoA + 3-Oxotetradecanoyl-CoA (R03858, EC 2.3.1.16). Catalysed by acetyl-CoA acyltransferase: SY84_04735.
(9) Lauroyl-CoA => 2-trans-Dodecenoyl-CoA. Lauroyl-CoA + FAD <=> 2-trans-Dodecenoyl-CoA + FADH2 (R03857, EC 1.3.8.7). Catalysed by acyl-CoA dehydrogenase: SY84_15010.
(10) 2-trans-Dodecenoyl-CoA <=> (S)-3-Hydroxydodecanoyl-CoA. Reaction R04170.
(11) (S)-3-Hydroxydodecanoyl-CoA <=> 3-Oxododecanoyl-CoA. (S)-3-Hydroxydodecanoyl-CoA + NAD+ <=> 3-Oxododecanoyl-CoA + NADH + H+ (R04741, EC 1.1.1.35). Catalysed by 3-hydroxyacyl-CoA dehydrogenase: SY84_04750, SY84_14825.
(12) 3-Oxododecanoyl-CoA <=> Decanoyl-CoA + Acetyl-CoA. Decanoyl-CoA + Acetyl-CoA <=> CoA + 3-Oxododecanoyl-CoA (R04742, EC 2.3.1.16). Catalysed by acetyl-CoA acyltransferase: SY84_04735.
(13) Decanoyl-CoA => trans-Dec-2-enoyl-CoA. Decanoyl-CoA + FAD <=> trans-Dec-2-enoyl-CoA + FADH2 (R04754, EC 1.3.8.7). Catalysed by acyl-CoA dehydrogenase: SY84_15010.
(14) trans-Dec-2-enoyl-CoA <=> (S)-Hydroxydecanoyl-CoA. Reaction R04744.
(15) (S)-Hydroxydecanoyl-CoA <=> 3-Oxodecanoyl-CoA. (S)-Hydroxydecanoyl-CoA + NAD+ <=> 3-Oxodecanoyl-CoA + NADH + H+ (R04743, EC 1.1.1.35). Catalysed by 3-hydroxyacyl-CoA dehydrogenase: SY84_04750, SY84_14825.
(16) 3-Oxodecanoyl-CoA <=> Octanoyl-CoA + Acetyl-CoA. Octanoyl-CoA + Acetyl-CoA <=> CoA + 3-Oxodecanoyl-CoA (R03778, EC 2.3.1.16). Catalysed by acetyl-CoA acyltransferase: SY84_04735.
(17) Octanoyl-CoA => trans-Oct-2-enoyl-CoA. Octanoyl-CoA + FAD <=> trans-Oct-2-enoyl-CoA + FADH2 (R03777, EC 1.3.8.7). Catalysed by acyl-CoA dehydrogenase: SY84_15010.
(18) trans-Oct-2-enoyl-CoA <=> (S)-3-Hydroxyoctanoyl-CoA. Reaction R04746.
(19) (S)-3-Hydroxyoctanoyl-CoA <=> 3-Oxooctanoyl-CoA. (S)-3-Hydroxyoctanoyl-CoA + NAD+ <=> 3-Oxooctanoyl-CoA + NADH + H+ (R04745, EC 1.1.1.35). Catalysed by 3-hydroxyacyl-CoA dehydrogenase: SY84_04750, SY84_14825.
(20) 3-Oxooctanoyl-CoA <=> Hexanoyl-CoA + Acetyl-CoA. Hexanoyl-CoA + Acetyl-CoA <=> CoA + 3-Oxooctanoyl-CoA (R04747, EC 2.3.1.16). Catalysed by acetyl-CoA acyltransferase: SY84_04735.
(21) Hexanoyl-CoA => trans-Hex-2-enoyl-CoA. Hexanoyl-CoA + FAD <=> trans-Hex-2-enoyl-CoA + FADH2 (R04751, EC 1.3.8.7). Catalysed by acyl-CoA dehydrogenase: SY84_15010.
(22) trans-Hex-2-enoyl-CoA <=> (S)-Hydroxyhexanoyl-CoA. Reaction R04749.
(23) (S)-Hydroxyhexanoyl-CoA <=> 3-Oxohexanoyl-CoA. (S)-Hydroxyhexanoyl-CoA + NAD+ <=> 3-Oxohexanoyl-CoA + NADH + H+ (R04748, EC 1.1.1.35). Catalysed by 3-hydroxyacyl-CoA dehydrogenase: SY84_04750, SY84_14825.
(24) 3-Oxohexanoyl-CoA <=> Butanoyl-CoA + Acetyl-CoA. Acetyl-CoA + Butanoyl-CoA <=> CoA + 3-Oxohexanoyl-CoA (R01177, EC 2.3.1.16, 2.3.1.9). Catalysed by acetyl-CoA C-acetyltransferase: SY84_02265, SY84_13135, SY84_14845; acetyl-CoA acyltransferase: SY84_04735.
(25) Butanoyl-CoA => Crotonoyl-CoA. Butanoyl-CoA + FAD <=> FADH2 + Crotonoyl-CoA (R01175, EC 1.3.8.7). Catalysed by acyl-CoA dehydrogenase: SY84_15010.
(26) Crotonoyl-CoA <=> (S)-3-Hydroxybutanoyl-CoA. Reaction R03026.
(27) (S)-3-Hydroxybutanoyl-CoA <=> Acetoacetyl-CoA. (S)-3-Hydroxybutanoyl-CoA + NAD+ <=> Acetoacetyl-CoA + NADH + H+ (R01975, EC 1.1.1.35). Catalysed by 3-hydroxyacyl-CoA dehydrogenase: SY84_04750, SY84_14825.
(28) Acetoacetyl-CoA <=> Acetyl-CoA. 2 Acetyl-CoA <=> CoA + Acetoacetyl-CoA (R00238, EC 2.3.1.16, 2.3.1.9). Catalysed by acetyl-CoA C-acetyltransferase: SY84_02265, SY84_13135, SY84_14845; acetyl-CoA acyltransferase: SY84_04735.

[Further reactions]
- Hexadecanoic acid <=> Palmitoyl-CoA. ATP + Hexadecanoic acid + CoA <=> AMP + Palmitoyl-CoA + Diphosphate (R01280, EC 6.2.1.3). Catalysed by long-chain-fatty-acid---CoA ligase: SY84_13370.
- Glutaryl-CoA => Crotonoyl-CoA. Glutaryl-CoA + FAD <=> FADH2 + Crotonoyl-CoA + CO2 (R02487, EC 1.3.8.6). Catalysed by glutaryl-CoA dehydrogenase: SY84_01205.
- Aldehyde <=> Fatty acid. Aldehyde + NAD+ + H2O <=> Fatty acid + NADH + H+ (R00631, EC 1.2.1.3). Catalysed by aldehyde dehydrogenase (NAD+): SY84_10620.

[Modules complete in this genome]
- beta-Oxidation, acyl-CoA synthesis (M00086)
